Organism: Mycolicibacterium grossiae. Proteins placed by automatic annotation (unreviewed entries).

Sub-pathway: L-homocysteine from S-adenosyl-L-homocysteine
Step 1 of 1: adenosylhomocysteinase (EC 3.13.2.1). Genes: ahcY (BEL07_22715, A0A1E8PZ71)
  S-adenosyl-L-homocysteine + H2O = L-homocysteine + adenosine [RHEA:21708]

Pathway: L-homocysteine biosynthesis (amino-acid biosynthesis) in Mycolicibacterium grossiae.
